One subsystem of EMBL GEMs Roseivivax halotolerans JCM 10271, a genome-scale metabolic model of Roseivivax halotolerans JCM 10271: 97 reactions and 70 genes.
The model file names no subsystems; reactions are grouped by the subsystem or pathway that their identifiers have in BiGG, VMH, KEGG or MetaCyc, so a group may be only a fragment of its pathway.

1. H+/Isovalerate symport (periplasm)
   H+ [periplasm] + 3-Methylbutanoic acid [periplasm] -> H+ [cytosol] + 3-Methylbutanoic acid [cytosol]
   Genes: WP_093012954.1

2. Na+/Isovalerate symport (periplasm)
   Sodium [periplasm] + 3-Methylbutanoic acid [periplasm] -> Sodium [cytosol] + 3-Methylbutanoic acid [cytosol]
   Genes: WP_093012954.1

3. 4 hydroxyphenylacetate transport in via proton symport periplasm
   H+ [periplasm] + 4-Hydroxyphenylacetate [periplasm] -> H+ [cytosol] + 4-Hydroxyphenylacetate [cytosol]
   Genes: WP_093009970.1

4. Acetate reversible transport via proton symport (periplasm)
   Acetate [periplasm] + H+ [periplasm] <-> Acetate [cytosol] + H+ [cytosol]
   Genes: WP_093012954.1

5. Na+/Acetate symport (periplasm)
   Acetate [periplasm] + Sodium [periplasm] <-> Acetate [cytosol] + Sodium [cytosol]
   Genes: WP_093012954.1

6. D-alanyl-D-alanine (DalaDala) transport via ABC system (periplasm)
   ATP [cytosol] + H2O [cytosol] + D-Alanyl-D-alanine [periplasm] -> ADP [cytosol] + D-Alanyl-D-alanine [cytosol] + H+ [cytosol] + Phosphate [cytosol]
   Genes: (WP_093009976.1 and WP_093011450.1 and WP_093011842.1 and WP_093011848.1 and WP_093015946.1) or (WP_093011450.1 and WP_093011842.1 and WP_093011848.1 and WP_093011851.1 and WP_093015946.1)

7. Arsenite transporter via sodium antiport (periplasm)
   Arsenite [cytosol] + Sodium [periplasm] -> Sodium [cytosol] + Arsenite [periplasm]
   Genes: WP_093015219.1

8. L-aspartate transport via ABC system (periplasm), EC 3.6.3.21
   ATP [cytosol] + H2O [cytosol] + L-Aspartate [periplasm] -> ADP [cytosol] + L-Aspartate [cytosol] + H+ [cytosol] + Phosphate [cytosol]
   Genes: WP_093008847.1 and WP_093008848.1 and WP_093008849.1 and WP_093008850.1

9. Butanesulfonate transport via ABC system (periplasm)
   ATP [cytosol] + H2O [cytosol] + Butanesulfonate [periplasm] -> ADP [cytosol] + Butanesulfonate [cytosol] + H+ [cytosol] + Phosphate [cytosol]

10. Butyrate transport via proton symport, reversible (periplasm)
   Butyrate (n-C4:0) [periplasm] + H+ [periplasm] <-> Butyrate (n-C4:0) [cytosol] + H+ [cytosol]
   Genes: WP_093012954.1

11. Butyrate transport via sodium symport (periplasm)
   Butyrate (n-C4:0) [periplasm] + Sodium [periplasm] -> Butyrate (n-C4:0) [cytosol] + Sodium [cytosol]
   Genes: WP_093012954.1

12. L-Cysteinylglycine (Cys-Gly) transport via ABC system (periplasm)
   ATP [cytosol] + H2O [cytosol] + Cys-Gly [periplasm] -> ADP [cytosol] + Cys-Gly [cytosol] + H+ [cytosol] + Phosphate [cytosol]
   Genes: (WP_093009976.1 and WP_093011450.1 and WP_093011842.1 and WP_093011848.1 and WP_093015946.1) or (WP_093011450.1 and WP_093011842.1 and WP_093011848.1 and WP_093011851.1 and WP_093015946.1)

13. Choline transport via ABC system (periplasm)
   ATP [cytosol] + H2O [cytosol] + Choline [periplasm] -> ADP [cytosol] + Choline [cytosol] + H+ [cytosol] + Phosphate [cytosol]
   Genes: WP_093015049.1 and WP_093015052.1 and WP_093015055.1 and WP_093015058.1

14. Choline transport via proton symport (periplasm)
   Choline [periplasm] + H+ [periplasm] -> Choline [cytosol] + H+ [cytosol]
   Genes: WP_093008856.1

15. CO2 transporter via diffusion (periplasm)
   CO2 [periplasm] <-> CO2 [cytosol]
   Genes: none (spontaneous)

16. Copper transport via ABC system (periplasm), EC 3.6.3.4
   ATP [cytosol] + H2O [cytosol] + Cu2+ [periplasm] -> ADP [cytosol] + Cu2+ [cytosol] + H+ [cytosol] + Phosphate [cytosol]
   Genes: WP_093013232.1

17. L-cysteine export via facilitated transport
   L-Cysteine [cytosol] -> L-Cysteine [periplasm]
   Genes: WP_093013174.1 or WP_093015225.1

18. D-alanine transport in via proton symport (periplasm)
   D-Alanine [periplasm] + H+ [periplasm] -> D-Alanine [cytosol] + H+ [cytosol]

19. D-arabinose transport via proton antiport (periplasm)
   H+ [periplasm] + D Arabinose [cytosol] -> H+ [cytosol] + D Arabinose [periplasm]
   Genes: WP_093013963.1

20. D-lactate transport via proton symport (periplasm)
   H+ [periplasm] + D-Lactate [periplasm] <-> H+ [cytosol] + D-Lactate [cytosol]
   Genes: WP_093011916.1

21. 1-deoxy-d-xyluose transport
   H+ [periplasm] + 1-deoxy-D-xylulose [periplasm] -> 1-deoxy-D-xylulose [cytosol] + H+ [cytosol]

22. Ethanesulfonate transport via ABC system (periplasm)
   ATP [cytosol] + H2O [cytosol] + Ethanesulfonate [periplasm] -> ADP [cytosol] + Ethanesulfonate [cytosol] + H+ [cytosol] + Phosphate [cytosol]

23. Ethanol reversible transport via diffusion (periplasm)
   Ethanol [periplasm] <-> Ethanol [cytosol]
   Genes: none (spontaneous)

24. Enterochelin transport2 via ABC system periplasm
   ATP [cytosol] + Enterochelin [cytosol] + H2O [cytosol] -> ADP [cytosol] + H+ [cytosol] + Phosphate [cytosol] + Enterochelin [periplasm]
   Genes: WP_093009246.1

25. D-galactose transport via ABC system (periplasm), EC 3.6.3.17
   ATP [cytosol] + H2O [cytosol] + D-Galactose [periplasm] -> ADP [cytosol] + D-Galactose [cytosol] + H+ [cytosol] + Phosphate [cytosol]
   Genes: (WP_093010060.1 and WP_093010061.1 and WP_093010062.1 and WP_093010063.1) or (WP_093010060.1 and WP_093010061.1 and WP_093010063.1 and WP_093013747.1)

26. D-gluconate transport via proton symport, reversible (periplasm)
   D-Gluconate [periplasm] + H+ [periplasm] <-> D-Gluconate [cytosol] + H+ [cytosol]

27. D-glucuronate transport via proton symport, reversible (periplasm)
   D-Glucuronate [periplasm] + H+ [periplasm] <-> D-Glucuronate [cytosol] + H+ [cytosol]

28. L-glutamate transport via ABC system (periplasm), EC 3.6.3.21
   ATP [cytosol] + H2O [cytosol] + L-Glutamate [periplasm] -> ADP [cytosol] + L-Glutamate [cytosol] + H+ [cytosol] + Phosphate [cytosol]
   Genes: WP_093008847.1 and WP_093008848.1 and WP_093008849.1 and WP_093008850.1

29. Glycine betaine transport via ABC system (periplasm)
   ATP [cytosol] + H2O [cytosol] + Glycine betaine [periplasm] -> ADP [cytosol] + Glycine betaine [cytosol] + H+ [cytosol] + Phosphate [cytosol]
   Genes: (WP_093009883.1 and WP_093009884.1 and WP_093011831.1) or (WP_093015049.1 and WP_093015052.1 and WP_093015055.1 and WP_093015058.1)

30. Glycerol-3-phosphate : phosphate antiporter (periplasm)
   Phosphate [cytosol] + Glycerol 3-phosphate [periplasm] -> Glycerol 3-phosphate [cytosol] + Phosphate [periplasm]

31. Glycolate transport via proton symport, reversible (periplasm)
   Glycolate [periplasm] + H+ [periplasm] <-> Glycolate [cytosol] + H+ [cytosol]
   Genes: WP_093011916.1

32. Glycerol transport via channel (periplasm)
   Glycerol [cytosol] <-> Glycerol [periplasm]
   Genes: none (spontaneous)

33. H2O transport via diffusion (periplasm)
   H2O [periplasm] <-> H2O [cytosol]
   Genes: none (spontaneous)

34. H2s transport (periplasm)
   Hydrogen sulfide [cytosol] -> Hydrogen sulfide [periplasm]
   Genes: none (spontaneous)

35. Hexanoate transport via proton symport, reversible (periplasm)
   H+ [periplasm] + Hexanoate (n-C6:0) [periplasm] <-> H+ [cytosol] + Hexanoate (n-C6:0) [cytosol]

36. L-histidine transport via ABC system (periplasm), EC 3.6.3.21
   ATP [cytosol] + H2O [cytosol] + L-Histidine [periplasm] -> ADP [cytosol] + H+ [cytosol] + L-Histidine [cytosol] + Phosphate [cytosol]
   Genes: WP_093008847.1 and WP_093008848.1 and WP_093008849.1 and WP_093008850.1

37. L-isoleucine transport via ABC system (periplasm)
   ATP [cytosol] + H2O [cytosol] + L-Isoleucine [periplasm] -> ADP [cytosol] + H+ [cytosol] + L-Isoleucine [cytosol] + Phosphate [cytosol]
   Genes: WP_093008847.1 and WP_093008848.1 and WP_093008849.1 and WP_093008850.1

38. Na+/myo-inositol symporter (periplasm)
   Myo-Inositol [periplasm] + Sodium [periplasm] -> Myo-Inositol [cytosol] + Sodium [cytosol]
   Genes: WP_093008789.1

39. Isethionate transport via ABC system (periplasm)
   ATP [cytosol] + H2O [cytosol] + Isethionic acid [periplasm] -> ADP [cytosol] + H+ [cytosol] + Isethionic acid [cytosol] + Phosphate [cytosol]

40. KDO(2)-lipid IV A transport via ABC system (periplasm)
   ATP [cytosol] + H2O [cytosol] + KDO(2)-lipid IV(A) [cytosol] -> ADP [cytosol] + H+ [cytosol] + Phosphate [cytosol] + KDO(2)-lipid IV(A) [periplasm]
   Genes: WP_093009621.1 or WP_093014834.1 or WP_093014930.1

41. L-leucine transport via ABC system (periplasm)
   ATP [cytosol] + H2O [cytosol] + L-Leucine [periplasm] -> ADP [cytosol] + H+ [cytosol] + L-Leucine [cytosol] + Phosphate [cytosol]
   Genes: (WP_093008847.1 and WP_093008848.1 and WP_093008849.1 and WP_093008850.1) or (WP_093009963.1 and WP_093010564.1 and WP_093010566.1 and WP_093014689.1) or (WP_093010049.1 and WP_093010566.1 and WP_093010570.1 and WP_093014548.1 and WP_093015836.1) or (WP_093010049.1 and WP_093010566.1 and WP_093014548.1 and WP_093014689.1 and WP_093015836.1) or (WP_093010049.1 and WP_093010566.1 and WP_093014548.1 and WP_093015833.1 and WP_093015836.1)

42. Methanol reversible transport via diffusion (periplasm)
   Methanol [periplasm] <-> Methanol [cytosol]
   Genes: none (spontaneous)

43. L-methionine transport via ABC system (periplasm)
   ATP [cytosol] + H2O [cytosol] + L-Methionine [periplasm] -> ADP [cytosol] + H+ [cytosol] + L-Methionine [cytosol] + Phosphate [cytosol]
   Genes: (WP_093012580.1 and WP_093012583.1) or (WP_093008847.1 and WP_093008848.1 and WP_093008849.1 and WP_093008850.1)

44. Ornithine transport via ABC system (periplasm), EC 3.6.3.21
   ATP [cytosol] + H2O [cytosol] + Ornithine [periplasm] -> ADP [cytosol] + H+ [cytosol] + Ornithine [cytosol] + Phosphate [cytosol]
   Genes: WP_093010376.1 and WP_093010378.1 and WP_093010380.1 and WP_093010382.1

45. Oxalate:Formate antiporter (periplasm)
   Formate [cytosol] + Oxalate [periplasm] <-> Oxalate [cytosol] + Formate [periplasm]
   Genes: WP_093009114.1

46. Phosphatidate transport via ABC system (n-C12:0, periplasm)
   ATP [cytosol] + H2O [cytosol] + 1,2-didodecanoyl-sn-glycerol 3-phosphate [cytosol] -> ADP [cytosol] + H+ [cytosol] + Phosphate [cytosol] + 1,2-didodecanoyl-sn-glycerol 3-phosphate [periplasm]
   Genes: WP_093009621.1 or WP_093014834.1 or WP_093014930.1

47. Phosphatidate transport via ABC system (n-C14:0, periplasm)
   ATP [cytosol] + H2O [cytosol] + 1,2-ditetradecanoyl-sn-glycerol 3-phosphate [cytosol] -> ADP [cytosol] + H+ [cytosol] + Phosphate [cytosol] + 1,2-ditetradecanoyl-sn-glycerol 3-phosphate [periplasm]
   Genes: WP_093009621.1 or WP_093014834.1 or WP_093014930.1

48. Phosphatidate transport via ABC system (n-C14:1, periplasm)
   ATP [cytosol] + H2O [cytosol] + 1,2-ditetradec-7-enoyl-sn-glycerol 3-phosphate [cytosol] -> ADP [cytosol] + H+ [cytosol] + Phosphate [cytosol] + 1,2-ditetradec-7-enoyl-sn-glycerol 3-phosphate [periplasm]
   Genes: WP_093009621.1 or WP_093014834.1 or WP_093014930.1

49. Phosphatidate transport via ABC system (n-C16:0, periplasm)
   ATP [cytosol] + H2O [cytosol] + 1,2-dihexadecanoyl-sn-glycerol 3-phosphate [cytosol] -> ADP [cytosol] + H+ [cytosol] + Phosphate [cytosol] + 1,2-dihexadecanoyl-sn-glycerol 3-phosphate [periplasm]
   Genes: WP_093009621.1 or WP_093014834.1 or WP_093014930.1

50. Phosphatidate transport via ABC system (n-C16:1, periplasm)
   ATP [cytosol] + H2O [cytosol] + 1,2-dihexadec-9-enoyl-sn-glycerol 3-phosphate [cytosol] -> ADP [cytosol] + H+ [cytosol] + Phosphate [cytosol] + 1,2-dihexadec-9-enoyl-sn-glycerol 3-phosphate [periplasm]
   Genes: WP_093009621.1 or WP_093014834.1 or WP_093014930.1

51. Phosphatidate transport via ABC system (n-C18:0, periplasm)
   ATP [cytosol] + H2O [cytosol] + 1,2-dioctadecanoyl-sn-glycerol 3-phosphate [cytosol] -> ADP [cytosol] + H+ [cytosol] + Phosphate [cytosol] + 1,2-dioctadecanoyl-sn-glycerol 3-phosphate [periplasm]
   Genes: WP_093009621.1 or WP_093014834.1 or WP_093014930.1

52. Phosphatidate transport via ABC system (n-C18:1, periplasm)
   ATP [cytosol] + H2O [cytosol] + 1,2-dioctadec-11-enoyl-sn-glycerol 3-phosphate [cytosol] -> ADP [cytosol] + H+ [cytosol] + Phosphate [cytosol] + 1,2-dioctadec-11-enoyl-sn-glycerol 3-phosphate [periplasm]
   Genes: WP_093009621.1 or WP_093014834.1 or WP_093014930.1

53. Phenylacetic acid transport via sodium symport MSF
   Sodium [periplasm] + Phenylacetic acid [periplasm] <-> Sodium [cytosol] + Phenylacetic acid [cytosol]

54. Phosphatidylethanolamine transport via ABC system (n-C12:0, periplasm)
   ATP [cytosol] + H2O [cytosol] + Phosphatidylethanolamine (didodecanoyl, n-C12:0) [cytosol] -> ADP [cytosol] + H+ [cytosol] + Phosphate [cytosol] + Phosphatidylethanolamine (didodecanoyl, n-C12:0) [periplasm]
   Genes: WP_093009621.1 or WP_093014834.1 or WP_093014930.1

55. Phosphatidylethanolamine transport via ABC system (n-C14:0, periplasm)
   ATP [cytosol] + H2O [cytosol] + Phosphatidylethanolamine (ditetradecanoyl, n-C14:0) [cytosol] -> ADP [cytosol] + H+ [cytosol] + Phosphate [cytosol] + Phosphatidylethanolamine (ditetradecanoyl, n-C14:0) [periplasm]
   Genes: WP_093009621.1 or WP_093014834.1 or WP_093014930.1

56. Phosphatidylethanolamine transport via ABC system (n-C14:1, periplasm)
   ATP [cytosol] + H2O [cytosol] + Phosphatidylethanolamine (ditetradec-7-enoyl, n-C14:1) [cytosol] -> ADP [cytosol] + H+ [cytosol] + Phosphate [cytosol] + Phosphatidylethanolamine (ditetradec-7-enoyl, n-C14:1) [periplasm]
   Genes: WP_093009621.1 or WP_093014834.1 or WP_093014930.1

57. Phosphatidylethanolamine transport via ABC system (n-C16:0, periplasm)
   ATP [cytosol] + H2O [cytosol] + Phosphatidylethanolamine (dihexadecanoyl, n-C16:0) [cytosol] -> ADP [cytosol] + H+ [cytosol] + Phosphate [cytosol] + Phosphatidylethanolamine (dihexadecanoyl, n-C16:0) [periplasm]
   Genes: WP_093009621.1 or WP_093014834.1 or WP_093014930.1

58. Phosphatidylethanolamine transport via ABC system (n-C16:1, periplasm)
   ATP [cytosol] + H2O [cytosol] + Phosphatidylethanolamine (dihexadec-9enoyl, n-C16:1) [cytosol] -> ADP [cytosol] + H+ [cytosol] + Phosphate [cytosol] + Phosphatidylethanolamine (dihexadec-9enoyl, n-C16:1) [periplasm]
   Genes: WP_093009621.1 or WP_093014834.1 or WP_093014930.1

59. Phosphatidylethanolamine transport via ABC system (n-C18:0, periplasm)
   ATP [cytosol] + H2O [cytosol] + Phosphatidylethanolamine (dioctadecanoyl, n-C18:0) [cytosol] -> ADP [cytosol] + H+ [cytosol] + Phosphate [cytosol] + Phosphatidylethanolamine (dioctadecanoyl, n-C18:0) [periplasm]
   Genes: WP_093009621.1 or WP_093014834.1 or WP_093014930.1

60. Phosphatidylethanolamine transport via ABC system (n-C18:1, periplasm)
   ATP [cytosol] + H2O [cytosol] + Phosphatidylethanolamine (dioctadec-11-enoyl, n-C18:1) [cytosol] -> ADP [cytosol] + H+ [cytosol] + Phosphate [cytosol] + Phosphatidylethanolamine (dioctadec-11-enoyl, n-C18:1) [periplasm]
   Genes: WP_093009621.1 or WP_093014834.1 or WP_093014930.1

61. Phosphatidylglycerol transport via ABC system (n-C12:0, periplasm)
   ATP [cytosol] + H2O [cytosol] + Phosphatidylglycerol (didodecanoyl, n-C12:0) [cytosol] -> ADP [cytosol] + H+ [cytosol] + Phosphate [cytosol] + Phosphatidylglycerol (didodecanoyl, n-C12:0) [periplasm]
   Genes: WP_093009621.1 or WP_093014834.1 or WP_093014930.1

62. Phosphatidylglycerol transport via ABC system (n-C14:0, periplasm)
   ATP [cytosol] + H2O [cytosol] + Phosphatidylglycerol (ditetradecanoyl, n-C14:0) [cytosol] -> ADP [cytosol] + H+ [cytosol] + Phosphate [cytosol] + Phosphatidylglycerol (ditetradecanoyl, n-C14:0) [periplasm]
   Genes: WP_093009621.1 or WP_093014834.1 or WP_093014930.1

63. Phosphatidylglycerol transport via ABC system (n-C14:1, periplasm)
   ATP [cytosol] + H2O [cytosol] + Phosphatidylglycerol (ditetradec-7-enoyl, n-C14:1) [cytosol] -> ADP [cytosol] + H+ [cytosol] + Phosphate [cytosol] + Phosphatidylglycerol (ditetradec-7-enoyl, n-C14:1) [periplasm]
   Genes: WP_093009621.1 or WP_093014834.1 or WP_093014930.1

64. Phosphatidylglycerol transport via ABC system (n-C16:0, periplasm)
   ATP [cytosol] + H2O [cytosol] + Phosphatidylglycerol (dihexadecanoyl, n-C16:0) [cytosol] -> ADP [cytosol] + H+ [cytosol] + Phosphate [cytosol] + Phosphatidylglycerol (dihexadecanoyl, n-C16:0) [periplasm]
   Genes: WP_093009621.1 or WP_093014834.1 or WP_093014930.1

65. Phosphatidylglycerol transport via ABC system (n-C16:1, periplasm)
   ATP [cytosol] + H2O [cytosol] + Phosphatidylglycerol (dihexadec-9-enoyl, n-C16:1) [cytosol] -> ADP [cytosol] + H+ [cytosol] + Phosphate [cytosol] + Phosphatidylglycerol (dihexadec-9-enoyl, n-C16:1) [periplasm]
   Genes: WP_093009621.1 or WP_093014834.1 or WP_093014930.1

66. Phosphatidylglycerol transport via ABC system (n-C18:0, periplasm)
   ATP [cytosol] + H2O [cytosol] + Phosphatidylglycerol (dioctadecanoyl, n-C18:0) [cytosol] -> ADP [cytosol] + H+ [cytosol] + Phosphate [cytosol] + Phosphatidylglycerol (dioctadecanoyl, n-C18:0) [periplasm]
   Genes: WP_093009621.1 or WP_093014834.1 or WP_093014930.1

67. Phosphatidylglycerol transport via ABC system (n-C18:1, periplasm)
   ATP [cytosol] + H2O [cytosol] + Phosphatidylglycerol (dioctadec-11-enoyl, n-C18:1) [cytosol] -> ADP [cytosol] + H+ [cytosol] + Phosphate [cytosol] + Phosphatidylglycerol (dioctadec-11-enoyl, n-C18:1) [periplasm]
   Genes: WP_093009621.1 or WP_093014834.1 or WP_093014930.1

68. Phosphatidylglycerophosphate transport via ABC system (n-C12:0, periplasm)
   ATP [cytosol] + H2O [cytosol] + Phosphatidylglycerophosphate (didodecanoyl, n-C12:0) [cytosol] -> ADP [cytosol] + H+ [cytosol] + Phosphate [cytosol] + Phosphatidylglycerophosphate (didodecanoyl, n-C12:0) [periplasm]
   Genes: WP_093009621.1 or WP_093014834.1 or WP_093014930.1

69. Phosphatidylglycerophosphate transport via ABC system (n-C14:0, periplasm)
   ATP [cytosol] + H2O [cytosol] + Phosphatidylglycerophosphate (ditetradecanoyl, n-C14:0) [cytosol] -> ADP [cytosol] + H+ [cytosol] + Phosphate [cytosol] + Phosphatidylglycerophosphate (ditetradecanoyl, n-C14:0) [periplasm]
   Genes: WP_093009621.1 or WP_093014834.1 or WP_093014930.1

70. Phosphatidylglycerophosphate transport via ABC system (n-C14:1, periplasm)
   ATP [cytosol] + H2O [cytosol] + Phosphatidylglycerophosphate (ditetradec-7-enoyl, n-C14:1) [cytosol] -> ADP [cytosol] + H+ [cytosol] + Phosphate [cytosol] + Phosphatidylglycerophosphate (ditetradec-7-enoyl, n-C14:1) [periplasm]
   Genes: WP_093009621.1 or WP_093014834.1 or WP_093014930.1

71. Phosphatidylglycerophosphate transport via ABC system (n-C16:0, periplasm)
   ATP [cytosol] + H2O [cytosol] + Phosphatidylglycerophosphate (dihexadecanoyl, n-C16:0) [cytosol] -> ADP [cytosol] + H+ [cytosol] + Phosphate [cytosol] + Phosphatidylglycerophosphate (dihexadecanoyl, n-C16:0) [periplasm]
   Genes: WP_093009621.1 or WP_093014834.1 or WP_093014930.1

72. Phosphatidylglycerophosphate transport via ABC system (n-C16:1, periplasm)
   ATP [cytosol] + H2O [cytosol] + Phosphatidylglycerophosphate (dihexadec-9-enoyl, n-C16:1) [cytosol] -> ADP [cytosol] + H+ [cytosol] + Phosphate [cytosol] + Phosphatidylglycerophosphate (dihexadec-9-enoyl, n-C16:1) [periplasm]
   Genes: WP_093009621.1 or WP_093014834.1 or WP_093014930.1

73. Phosphatidylglycerophosphate transport via ABC system (n-C18:0, periplasm)
   ATP [cytosol] + H2O [cytosol] + Phosphatidylglycerophosphate (dioctadecanoyl, n-C18:0) [cytosol] -> ADP [cytosol] + H+ [cytosol] + Phosphate [cytosol] + Phosphatidylglycerophosphate (dioctadecanoyl, n-C18:0) [periplasm]
   Genes: WP_093009621.1 or WP_093014834.1 or WP_093014930.1

74. Phosphatidylglycerophosphate transport via ABC system (n-C18:1, periplasm)
   ATP [cytosol] + H2O [cytosol] + Phosphatidylglycerophosphate (dioctadec-11-enoyl, n-C18:1) [cytosol] -> ADP [cytosol] + H+ [cytosol] + Phosphate [cytosol] + Phosphatidylglycerophosphate (dioctadec-11-enoyl, n-C18:1) [periplasm]
   Genes: WP_093009621.1 or WP_093014834.1 or WP_093014930.1

75. H+/Propionate symporter (periplasm)
   H+ [periplasm] + Propionate (n-C3:0) [periplasm] -> H+ [cytosol] + Propionate (n-C3:0) [cytosol]
   Genes: WP_093012954.1

76. Na+/Propionate symporter (periplasm)
   Sodium [periplasm] + Propionate (n-C3:0) [periplasm] -> Sodium [cytosol] + Propionate (n-C3:0) [cytosol]
   Genes: WP_093010125.1 or WP_093012954.1

77. L-proline transport via ABC system (periplasm)
   ATP [cytosol] + H2O [cytosol] + L-Proline [periplasm] -> ADP [cytosol] + H+ [cytosol] + Phosphate [cytosol] + L-Proline [cytosol]
   Genes: (WP_093009883.1 and WP_093009884.1 and WP_093011831.1) or (WP_093008847.1 and WP_093008848.1 and WP_093008849.1 and WP_093008850.1)

78. L-proline reversible transport via proton symport (periplasm)
   H+ [periplasm] + L-Proline [periplasm] <-> H+ [cytosol] + L-Proline [cytosol]

79. L-Prolinylglycine (Pro-Gly) transport via ABC system (periplasm)
   ATP [cytosol] + H2O [cytosol] + L-Prolinylglycine [periplasm] -> ADP [cytosol] + H+ [cytosol] + Phosphate [cytosol] + L-Prolinylglycine [cytosol]
   Genes: (WP_093009976.1 and WP_093011450.1 and WP_093011842.1 and WP_093011848.1 and WP_093015946.1) or (WP_093011450.1 and WP_093011842.1 and WP_093011848.1 and WP_093011851.1 and WP_093015946.1)

80. Na+/Proline-L symporter (periplasm)
   Sodium [periplasm] + L-Proline [periplasm] -> Sodium [cytosol] + L-Proline [cytosol]
   Genes: WP_093010125.1

81. Putrescine transport via ABC system (periplasm), EC 3.6.3.31
   ATP [cytosol] + H2O [cytosol] + Putrescine [periplasm] -> ADP [cytosol] + H+ [cytosol] + Phosphate [cytosol] + Putrescine [cytosol]
   Genes: WP_093012358.1 or (WP_093011283.1 and WP_093011292.1 and WP_093011295.1 and WP_093011298.1) or (WP_093011289.1 and WP_093011292.1 and WP_093011295.1 and WP_093011298.1) or (WP_093012098.1 and WP_093012100.1 and WP_093012103.1 and WP_093012358.1)

82. Pyruvate reversible transport via proton symport (periplasm)
   H+ [periplasm] + Pyruvate [periplasm] <-> H+ [cytosol] + Pyruvate [cytosol]
   Genes: WP_093012954.1

83. Pyruvate transport via sodium symport
   Sodium [periplasm] + Pyruvate [periplasm] -> Sodium [cytosol] + Pyruvate [cytosol]
   Genes: WP_093012954.1

84. D-ribose transport via ABC system (periplasm), EC 3.6.3.17
   ATP [cytosol] + H2O [cytosol] + D-Ribose [periplasm] -> ADP [cytosol] + H+ [cytosol] + Phosphate [cytosol] + D-Ribose [cytosol]
   Genes: WP_093010508.1 or (WP_093009549.1 and WP_093010506.1 and WP_093010508.1) or (WP_093010061.1 and WP_093010062.1 and WP_093010063.1) or (WP_093010060.1 and WP_093010061.1 and WP_093010062.1 and WP_093010063.1) or (WP_093010060.1 and WP_093010061.1 and WP_093010063.1 and WP_093013747.1)

85. Salmochelin S4 transport via ABC system periplasm
   ATP [cytosol] + H2O [cytosol] + Salmochelin-S4 [cytosol] -> ADP [cytosol] + H+ [cytosol] + Phosphate [cytosol] + Salmochelin-S4 [periplasm]
   Genes: WP_093009246.1

86. Spermidine transport via ABC system (periplasm), EC 3.6.3.31
   ATP [cytosol] + H2O [cytosol] + Spermidine [periplasm] -> ADP [cytosol] + H+ [cytosol] + Phosphate [cytosol] + Spermidine [cytosol]
   Genes: WP_093012098.1 and WP_093012100.1 and WP_093012103.1 and WP_093012358.1

87. Sulfoacetate transport via ABC system (periplasm)
   ATP [cytosol] + H2O [cytosol] + Sulfoacetate [periplasm] -> ADP [cytosol] + H+ [cytosol] + Phosphate [cytosol] + Sulfoacetate [cytosol]

88. Taurine transport via ABC system (periplasm), EC 3.6.3.36
   ATP [cytosol] + H2O [cytosol] + Taurine [periplasm] -> ADP [cytosol] + H+ [cytosol] + Phosphate [cytosol] + Taurine [cytosol]

89. UHBZ1t LPAREN pp RPAREN
   H+ [periplasm] + 4-Hydroxybenzoate [periplasm] <-> 4-Hydroxybenzoate [cytosol] + H+ [cytosol]

90. L-valine transport via ABC system (periplasm)
   ATP [cytosol] + H2O [cytosol] + L-Valine [periplasm] -> ADP [cytosol] + H+ [cytosol] + Phosphate [cytosol] + L-Valine [cytosol]
   Genes: WP_093008847.1 and WP_093008848.1 and WP_093008849.1 and WP_093008850.1

91. D-xylose transport via ABC system (periplasm)
   ATP [cytosol] + H2O [cytosol] + D-Xylose [periplasm] -> ADP [cytosol] + H+ [cytosol] + Phosphate [cytosol] + D-Xylose [cytosol]
   Genes: WP_093010068.1 and WP_093010069.1 and WP_093011589.1

92. L-arginine transport via ABC system (periplasm), EC 3.6.3.21
   ATP [cytosol] + H2O [cytosol] + L-Arginine [periplasm] -> ADP [cytosol] + L-Arginine [cytosol] + H+ [cytosol] + Phosphate [cytosol]
   Genes: (WP_093008847.1 and WP_093008848.1 and WP_093008849.1 and WP_093008850.1) or (WP_093010376.1 and WP_093010378.1 and WP_093010380.1 and WP_093010382.1)

93. L-arginine transport out via proton antiport (cytoplasm to periplasm)
   L-Arginine [cytosol] + H+ [periplasm] -> H+ [cytosol] + L-Arginine [periplasm]
   Genes: WP_093010921.1

94. Arsenate reversible transport via symport (periplasm)
   H+ [periplasm] + Arsenate [periplasm] <-> Arsenate [cytosol] + H+ [cytosol]

95. Arsenate transporter via sodium antiport (periplasm)
   Arsenate [cytosol] + Sodium [periplasm] -> Sodium [cytosol] + Arsenate [periplasm]
   Genes: WP_093015219.1

96. L-lysine transport via ABC system (periplasm), EC 3.6.3.21
   ATP [cytosol] + H2O [cytosol] + L-Lysine [periplasm] -> ADP [cytosol] + H+ [cytosol] + L-Lysine [cytosol] + Phosphate [cytosol]
   Genes: WP_093010376.1 and WP_093010378.1 and WP_093010380.1 and WP_093010382.1

97. L-lysine transport out via proton antiport (cytoplasm to periplasm)
   L-Lysine [cytosol] + H+ [periplasm] -> H+ [cytosol] + L-Lysine [periplasm]
   Genes: WP_093010921.1 or WP_093011350.1

Subsystem: Transport, Inner Membrane